A KEGG organism pathway
Organism: Rhodococcus aetherivorans (Prokaryotes > Bacteria > Actinomycetota > Rhodococcus)
The steps and any description are KEGG's general ones. This genome's genes are matched to them by orthology.

Genes
  AAT18_11130: ribonuclease E [K08300; EC 3.1.26.12]
  eno (AAT18_07590): enolase [K01689; EC 4.2.1.11]
  AAT18_11730: polynucleotide phosphorylase [K00962; EC 2.7.7.8]
  AAT18_08530: ATP-dependent DNA helicase RecQ [K03654; EC 5.6.2.4]
  AAT18_11180: ATP-dependent DNA helicase RecQ [K03654; EC 5.6.2.4]
  AAT18_10160: transcription termination factor Rho [K03628]
  AAT18_11800: ribonuclease J [K12574; EC 3.1.-.-]
  dnaK (AAT18_20815): molecular chaperone DnaK [K04043]
  groEL (AAT18_17945): molecular chaperone GroEL [K04077; EC 5.6.1.7]
  groEL (AAT18_19920): molecular chaperone GroEL [K04077; EC 5.6.1.7]
  AAT18_26310: molecular chaperone GroEL [K04077; EC 5.6.1.7]
  AAT18_16275: polyphosphate kinase [K00937; EC 2.7.4.1]
  AAT18_09740: polyphosphate kinase [K22468; EC 2.7.4.34]
  AAT18_23815: polyphosphate kinase [K22468; EC 2.7.4.34]
  AAT18_26595: poly(A) polymerase PcnA [K00974; EC 2.7.7.72, 3.1.3.-, 3.1.4.-]

Name of this pathway: RNA degradation - Rhodococcus aetherivorans
KEGG pathway rav03018
Class: Genetic Information Processing > Folding, sorting and degradation

The correct processing, quality control and turnover of cellular RNA molecules are critical to many aspects in the expression of genetic information. In eukaryotes, two major pathways of mRNA decay exist and both pathways are initiated by poly(A) shortening of the mRNA. In the 5' to 3' pathway, this is followed by decapping which then permits the 5' to 3' exonucleolytic degradation of transcripts. In the 3' to 5' pathway, the exosome, a large multisubunit complex, plays a key role. The exosome exists in archaeal cells, too. In bacteria, endoribonuclease E, a key enzyme involved in RNA decay and processing, organizes a protein complex called degradosome. RNase E or R interacts with the phosphate-dependent exoribonuclease polynucleotide phosphorylase, DEAD-box helicases, and additional factors in the RNA-degrading complex.
